# Ribosome - Erythrobacteraceae bacterium WH01K
KEGG pathway ebk03010
Organism: Erythrobacteraceae bacterium WH01K (Prokaryotes > Bacteria > Alphaproteobacteria > unclassified Erythrobacteraceae)
The steps and any description are KEGG's general ones. This genome's genes are matched to them by orthology.
Only part of this genome's gene assignments is listed here.
Class: Genetic Information Processing > Translation

## Genes
* PF049_04570: 16S ribosomal RNA [K01977]
* rplA (PF049_04270): large subunit ribosomal protein L1 [K02863]
* rplJ (PF049_00945): large subunit ribosomal protein L10 [K02864]
* rplK (PF049_04265): large subunit ribosomal protein L11 [K02867]
* rplN (PF049_10895): large subunit ribosomal protein L14 [K02874]
* rplO (PF049_10845): large subunit ribosomal protein L15 [K02876]
* rplP (PF049_10910): large subunit ribosomal protein L16 [K02878]
* rplQ (PF049_10810): large subunit ribosomal protein L17 [K02879]
* rplR (PF049_10865): large subunit ribosomal protein L18 [K02881]
* rplT (PF049_01490): large subunit ribosomal protein L20 [K02887]
* rplU (PF049_06510): large subunit ribosomal protein L21 [K02888]
* rplV (PF049_10920): large subunit ribosomal protein L22 [K02890]
* rplX (PF049_10890): large subunit ribosomal protein L24 [K02895]
* PF049_08830: 50S ribosomal protein L25/general stress protein Ctc [K02897]
* rpmA (PF049_06515): large subunit ribosomal protein L27 [K02899]
* rpmB (PF049_02455): large subunit ribosomal protein L28 [K02902]
* rpmC (PF049_10905): large subunit ribosomal protein L29 [K02904]
* rplC (PF049_10945): large subunit ribosomal protein L3 [K02906]
* rpmD (PF049_10855): large subunit ribosomal protein L30 [K02907]
* rpmE (PF049_06960): large subunit ribosomal protein L31 [K02909]
* rpmF (PF049_11350): large subunit ribosomal protein L32 [K02911]
* rpmG (PF049_03320): large subunit ribosomal protein L33 [K02913]
* rpmH (PF049_00085): large subunit ribosomal protein L34 [K02914]
* rpmI (PF049_01495): large subunit ribosomal protein L35 [K02916]
* ykgO (PF049_00310): large subunit ribosomal protein L36 [K02919]
* rplE (PF049_10885): large subunit ribosomal protein L5 [K02931]
* rplL (PF049_00950): large subunit ribosomal protein L7/L12 [K02935]
* rplI (PF049_10190): large subunit ribosomal protein L9 [K02939]
* rpsA (PF049_10315): small subunit ribosomal protein S1 [K02945]
* rpsK (PF049_10820): small subunit ribosomal protein S11 [K02948]
* rpsL (PF049_10970): small subunit ribosomal protein S12 [K02950]
* rpsM (PF049_10825): small subunit ribosomal protein S13 [K02952]
* rpsN (PF049_10880): small subunit ribosomal protein S14 [K02954]
* rpsO (PF049_12005): small subunit ribosomal protein S15 [K02956]
* rpsP (PF049_10275): small subunit ribosomal protein S16 [K02959]
* rpsR (PF049_10185): small subunit ribosomal protein S18 [K02963]
* rpsS (PF049_10925): small subunit ribosomal protein S19 [K02965]
* rpsB (PF049_06905): small subunit ribosomal protein S2 [K02967]
* rpsU (PF049_05260): small subunit ribosomal protein S21 [K02970]
* rpsC (PF049_10915): small subunit ribosomal protein S3 [K02982]
* rpsD (PF049_08605): small subunit ribosomal protein S4 [K02986]
* rpsE (PF049_10860): small subunit ribosomal protein S5 [K02988]
* rpsF (PF049_10180): small subunit ribosomal protein S6 [K02990]
* rpsG (PF049_10965): small subunit ribosomal protein S7 [K02992]
* rpsH (PF049_10875): small subunit ribosomal protein S8 [K02994]
* rpsI (PF049_01765): small subunit ribosomal protein S9 [K02996]
